CTP biosynthesis via de novo pathway in Seleniivibrio woodruffii

Class: Pyrimidine metabolism. Proteins placed by automatic annotation (unreviewed entries).

Sub-pathway: UDP from UMP (UMPK route)
Step 1 of 1: UMP kinase (EC 2.7.4.22). Genes: pyrH (C8D98_0934, A0A4R1KCR9)
  UMP + ATP = UDP + ADP [RHEA:24400]

Sub-pathway: CTP from UDP
Step 2 of 2: CTP synthase (glutamine hydrolyzing) (EC 6.3.4.2). Genes: pyrG (C8D98_1737, A0A4R1K905)
  UTP + L-glutamine + ATP + H2O = CTP + L-glutamate + ADP + phosphate + 2 H(+) [RHEA:26426]
  L-glutamine + H2O = L-glutamate + NH4(+) [RHEA:15889]
  UTP + NH4(+) + ATP = CTP + ADP + phosphate + 2 H(+) [RHEA:16597]
